Galactose metabolism - Neisseria mucosa FDAARGOS_260
KEGG pathway nsi00052
Organism: Neisseria mucosa FDAARGOS_260 (Prokaryotes > Bacteria > Betaproteobacteria > Neisseria)
Derived from the reference map by orthology, which does not show that the pathway is active here.
Class: Metabolism > Carbohydrate metabolism

[Reactions]
D-Galactose <=> alpha-D-Galactose (R10619, EC 5.1.3.3). Catalysed by aldose 1-epimerase: A6J88_07885.
alpha-D-Glucose <=> alpha-D-Glucose 6-phosphate. ATP + alpha-D-Glucose <=> ADP + alpha-D-Glucose 6-phosphate (R01786, EC 2.7.1.2). Catalysed by glucokinase: A6J88_00070.
D-Glucose 1-phosphate <=> UDP-glucose. UTP + D-Glucose 1-phosphate <=> Diphosphate + UDP-glucose (R00289, EC 2.7.7.9). Catalysed by UTP--glucose-1-phosphate uridylyltransferase: galU (A6J88_12985).
D-Glucose 1-phosphate <=> alpha-D-Glucose 6-phosphate (R00959, EC 5.4.2.2). Catalysed by phosphomannomutase / phosphoglucomutase: A6J88_11915.
